Organism: Adhaeribacter pallidiroseus. Proteins placed by automatic annotation (unreviewed entries).

Sub-pathway: D-alanine from L-alanine
Step 1 of 1: alanine racemase (EC 5.1.1.1). Genes: AHMF7616_00255 (A0A369QDN6)
  L-alanine = D-alanine [RHEA:20249]

Pathway: D-alanine biosynthesis (amino-acid biosynthesis) in Adhaeribacter pallidiroseus.
